Polyketide sugar unit biosynthesis - Ectopseudomonas toyotomiensis
KEGG pathway pty00523
Organism: Ectopseudomonas toyotomiensis (Prokaryotes > Bacteria > other Gammaproteobacteria > Ectopseudomonas)
Projected from a reference pathway through KEGG orthologs, so not all of it need apply to this organism.
Class: Metabolism > Metabolism of terpenoids and polyketides

dTDP-L-Rha biosynthesis, Glc-1P => dTDP-L-Rha (module M00793, complete in this genome)
(1) D-Glucose 1-phosphate => dTDP-glucose. dTTP + D-Glucose 1-phosphate <=> Diphosphate + dTDP-glucose (R02328, EC 2.7.7.24). Catalysed by glucose-1-phosphate thymidylyltransferase: rfbA (JWV26_08420).
(2) dTDP-glucose => dTDP-4-oxo-6-deoxy-D-glucose. dTDP-glucose <=> dTDP-4-oxo-6-deoxy-D-glucose + H2O (R06513, EC 4.2.1.46). Catalysed by dTDP-glucose 4,6-dehydratase: rfbB (JWV26_08415).
(3) dTDP-4-oxo-6-deoxy-D-glucose <=> dTDP-4-dehydro-beta-L-rhamnose (R06514, EC 5.1.3.13). Catalysed by dTDP-4-dehydrorhamnose 3,5-epimerase: JWV26_01125, rfbC (JWV26_08425).
(4) dTDP-4-dehydro-beta-L-rhamnose => dTDP-L-rhamnose. dTDP-L-rhamnose + NADP+ <=> dTDP-4-dehydro-beta-L-rhamnose + NADPH + H+ (R02777, EC 1.1.1.133). Catalysed by dTDP-4-dehydrorhamnose reductase: JWV26_06660, rfbD (JWV26_08430), JWV26_20235.

Modules complete in this genome
- dTDP-L-Rha biosynthesis, Glc-1P => dTDP-L-Rha (M00793)
